Organism: Marinomonas aquiplantarum. Proteins placed by automatic annotation (unreviewed entries).

Sub-pathway: L-ectoine from L-aspartate 4-semialdehyde
Step 1 of 3: diaminobutyrate--2-oxoglutarate transaminase (EC 2.6.1.76). Genes: DFP76_102381 (A0A366D646)
  L-2,4-diaminobutanoate + 2-oxoglutarate = L-aspartate 4-semialdehyde + L-glutamate [RHEA:11160]
Step 2 of 3: diaminobutyrate acetyltransferase (EC 2.3.1.178). Genes: ectA (DFP76_102380, A0A366D6R6)
  L-2,4-diaminobutanoate + acetyl-CoA = (2S)-4-acetamido-2-aminobutanoate + CoA + H(+) [RHEA:16901]
Step 3 of 3: ectoine synthase (EC 4.2.1.108). Genes: ectC (DFP76_102382, A0A366D4M2)
  (2S)-4-acetamido-2-aminobutanoate = L-ectoine + H2O [RHEA:17281]

Pathway: ectoine biosynthesis (amine and polyamine biosynthesis) in Marinomonas aquiplantarum.
